Purine nucleoside salvage in Paenibacillus faecis

Class: Purine metabolism. Proteins placed by automatic annotation (unreviewed entries).

Member: purine-nucleoside phosphorylase (EC 2.4.2.1). Genes: FRY98_11275 (A0A5D0CWL2)
  a purine 2'-deoxy-D-ribonucleoside + phosphate = a purine nucleobase + 2-deoxy-alpha-D-ribose 1-phosphate [RHEA:36431]
